Organism: Chromochloris zofingiensis
Source: CzofingiensisCyc enzyme list, placed on PMN pathways by enzyme name (computationally predicted pathway/genome database)

Reaction steps:
1. α,α-trehalose + H2O => β-D-glucopyranose + α-D-glucopyranose (EC 3.2.1.28; location: periplasm (sensu Gram-negative Bacteria), cytosol)
   enzyme: trehalase, encoded by Cz09g30050
2. D-glucopyranose + ATP => D-glucopyranose 6-phosphate + ADP + H+ (EC 2.7.1.1, 2.7.1.2)
   enzyme: hexokinase, encoded by Cz07g26230, Cz13g07170, Cz15g01050
   enzyme: glucokinase, encoded by Cz06g03010

Genes (5): Cz09g30050, Cz07g26230, Cz13g07170, Cz15g01050, Cz06g03010

The pathway described above is: trehalose degradation II (cytosolic)

Identifier: PWY0-1182
Pathway class: Trehalose Degradation
Linked pathways: α,α-trehalose -> trehalose biosynthesis I; β-D-glucose 6-phosphate -> glycolysis I (from glucose 6-phosphate)
Evidence in the reference record: experimental

Summary (from the reference record of this pathway):
General information: Until recently, the existence of α,α-trehalose (a disaccharide widespread among microorganisms and invertebrates and involved in stress protection, particularly with regard to desiccation, freezing, and heat stress), in vascular plants was under debate. However, trehalose has since been shown to be present in Arabidopsis [PMID 11161063, 11520870]. Trehalase, the enzyme activity that hydrolyses α,α-trehalose, is present in all organs of higher plants, with the highest activities in flowers. In Arabidopsis, trehalase activity is present in multiple tissues and it is particularly high in flowers [PMID 11161063]. In Arabidopsis, the formation of Clubroot, a disease characterized by stunted growth and by gall formation in the root system of infected plants, resulted in a strong increase in trehalase activity in the roots (including the hypocotyls) [PMID 12118885].
